AGORA2 Staphylococcus simulans ACS 120 V Sch1: Reactions with no subsystem
Organism: Staphylococcus simulans ACS 120 V Sch1
18 reactions and 27 genes.

reaction | equation | compartment | EC | gene rule | PMID
ATP synthase (four protons for one ATP) | ADP [cytosol] + 4 H+ [extracellular space] + phosphate [cytosol] → ATP [cytosol] + H2O [cytosol] + 3 H+ [cytosol] | several | 3.6.3.14 | 883166.5.peg.2249 and 883166.5.peg.2250 and 883166.5.peg.2251 and 883166.5.peg.2252 and 883166.5.peg.2253 and 883166.5.peg.2254 and 883166.5.peg.2255 and 883166.5.peg.2256 | -
cytochrome oxidase bd (ubiquinol-8: 2 protons) | 2 H+ [cytosol] + 0.5 O2 [cytosol] + Ubiquinol-8 [cytosol] → H2O [cytosol] + 2 H+ [extracellular space] + Ubiquinone-8 [cytosol] | several | 1.10.3.14 | 883166.5.995_17.peg or 883166.5.996_19.peg | -
Fe2 NAD oxidoreductase | 2 Fe2+ + H+ + NAD+ ⇌ 2 Fe3+ + NADH | cytosol | - | g.28050.CDS.2244 | -
biomass074 | 0.0079397 10-Formyltetrahydrofolate + 0.0079397 2-Demethylmenaquinone 8 + 0.0079397 5-Methyltetrahydrofolate + 0.0079397 acyl carrier protein + 0.0018061 Peptidoglycan polymer (n subunits) + 0.0079397 Adenosylcobalamin + 0.0018061 Anteisoheptadecanoyllipoteichoic acid (n=24), linked, unsubstituted + 0.0018061 Anteisoheptadecanoyllipoteichoic acid (n=24), linked, N-acetyl-D-glucosamine + 0.0018061 Anteisoheptadecanoyllipoteichoic acid (n=24), linked, D-alanine substituted + 0.0018061 Anteisoheptadecanoyllipoteichoic acid (n=24), linked, glucose substituted + 0.26756 L-alanine + 0.0079397 S-Adenosyl-L-methionine + 0.1934 L-arginine + 0.14833 L-asparagine + 0.14833 L-aspartate + 41.2914 ATP + 0.0079397 calcium(2+) + 0.0079397 Chloride + 0.0085871 cardiolipin (tetraoctadecanoyl, n-C18:0) + 0.0085871 cardiolipin (14-methyl-hexadecanoyl, anteiso-C17) + 0.0085871 cardiolipin (15-methyl-hexadecanoyl, iso-C17) + 0.0079397 CoA + 0.0079397 Co2+ + 0.026124 CTP + 0.0079397 Cu2+ + 0.056954 L-cysteine + 0.017194 dATP + 0.0096829 dCTP + 0.0096829 dGTP + DNA replication + 0.017194 dTTP + 0.0079397 FAD + 0.0079397 Fe2+ + 0.0079397 Fe3+ + 0.26101 L-glutamine + 0.26101 L-glutamate + 0.40933 Glycine + 0.0018061 glycerol teichoic acid (n=45), linked, unsubstituted + 0.0018061 glycerol teichoic acid (n=45), linked, D-ala substituted + 0.0018061 glycerol teichoic acid (n=45), linked, glucose substituted + 0.0079397 Reduced glutathione + 0.042403 GTP + 41.257 H+ + 0.081948 L-histidine + 0.0018061 Isoheptadecanoyllipoteichoic acid (n=24), linked, unsubstituted + 0.0018061 Isoheptadecanoyllipoteichoic acid (n=24), linked, N-acetyl-D-glucosamine + 0.0018061 Isoheptadecanoyllipoteichoic acid (n=24), linked, D-alanine substituted + 0.0018061 Isoheptadecanoyllipoteichoic acid (n=24), linked, glucose substituted + 0.27043 L-isoleucine + 0.0079397 potassium + 0.34746 L-leucine + 0.3237 L-lysine + 0.1135 L-methionine + 0.0079397 magnesium + 0.0079397 Mn2+ + 0.0079397 Menaquinone 8 + 0.0079397 NAD+ + 0.0079397 NADP+ + 0.0085871 phosphatidylethanolamine (dioctadecanoyl, n-C18:0) + 0.0085871 Phosphatidylethanolamine (14-methyl-hexadecanoyl, anteiso-C17) + 0.0085871 Phosphatidylethanolamine (15-methyl-hexadecanoyl, iso-C17) + 0.0085871 Phosphatidylglycerol (dioctadecanoyl, n-C18:0) + 0.0085871 Phosphatidylglycerol (14-methyl-hexadecanoyl, anteiso-C17) + 0.0085871 Phosphatidylglycerol (15-methyl-hexadecanoyl, iso-C17) + 0.17619 L-phenylalanine + 0.0079397 Protoheme + 0.16103 L-proline + Protein biosynthesis + 0.0079397 Putrescine + 0.0079397 Pyridoxal 5-phosphate + 0.0079397 Ubiquinone-8 + 0.0079397 Riboflavin + RNA transcription + 0.21675 L-serine + 0.0079397 Siroheme + 0.0079397 sulfate + 0.0079397 Spermidine + 0.0018061 Stearoyllipoteichoic acid (n=24), linked, unsubstituted + 0.0018061 Stearoyllipoteichoic acid (n=24), linked, N-acetyl-D-glucosamine + 0.0018061 Stearoyllipoteichoic acid (n=24), linked, D-alanine substituted + 0.0018061 Stearoyllipoteichoic acid (n=24), linked, glucose substituted + 0.0018061 minor teichoic acid (acetylgalactosamine glucose phosphate, n=30) + 0.0079397 5,6,7,8-Tetrahydrofolate + 0.0079397 Thiamine diphosphate + 0.18684 L-threonine + 0.054496 L-tryptophan + 0.11104 L-tyrosine + 0.0018061 Undecaprenyl diphosphate + 0.001806 UDP-D-glucuronate + 0.028225 UTP + 0.30772 L-valine + 0.0079397 Zinc → 0.0072242 Peptidoglycan polymer (n-1 subunits) + 41.257 ADP + 0.0079397 apoprotein + Produced biomass + 0.0079397 Cobinamide + 0.0079397 5,6-Dimethylbenzimidazole + 45.354 H2O + 41.2491 phosphate + 0.1849 Diphosphate | cytosol | - | - | -
flavin reductase (NAD) | H+ + NADH + Riboflavin → NAD+ + Reduced riboflavin | cytosol | 1.5.1.36, 1.5.1.41 | g.28050.CDS.1359 | -
hydrogenase (ubiquinone-8: 2 protons) | Hydrogen [cytosol] + 2 H+ [cytosol] + Ubiquinone-8 [cytosol] → 2 H+ [extracellular space] + Ubiquinol-8 [cytosol] | several | 1.12.99.6 | unknown genes and g.28050.CDS.1787 and unknown genes | -
NADH dehydrogenase (ubiquinone-8 ) | H+ + NADH + Ubiquinone-8 → NAD+ + Ubiquinol-8 | cytosol | 1.6.5.3 | g.28050.CDS.601 or g.28050.CDS.2391 or g.28050.CDS.2085 | -
NADH dehydrogenase (ubiquinone-8 & 3.5 protons) | 4.5 H+ [cytosol] + NADH [cytosol] + Ubiquinone-8 [cytosol] → 3.5 H+ [extracellular space] + NAD+ [cytosol] + Ubiquinol-8 [cytosol] | several | 1.6.5.3 | g.28050.CDS.857 | -
NADH dehydrogenase (demethylmenaquinone-8 & 2.8 protons) | 2-Demethylmenaquinone 8 [cytosol] + 3.8 H+ [cytosol] + NADH [cytosol] → 2-Demethylmenaquinol 8 [cytosol] + 2.8 H+ [extracellular space] + NAD+ [cytosol] | several | 1.6.5.3 | g.28050.CDS.857 | -
NADH dehydrogenase (demethylmenaquinone-8 & 0 protons) | 2-Demethylmenaquinone 8 + H+ + NADH → 2-Demethylmenaquinol 8 + NAD+ | cytosol | 1.6.5.3 | g.28050.CDS.2085 or g.28050.CDS.2391 or g.28050.CDS.601 | -
Nitrate reductase (Ubiquinol-8) | 2 H+ [cytosol] + Nitrate [cytosol] + Ubiquinol-8 [cytosol] → H2O [cytosol] + 2 H+ [extracellular space] + Nitrite [cytosol] + Ubiquinone-8 [cytosol] | several | 1.7.99.4 | 883166.5.231_3.peg or 883166.5.232_4.peg or 883166.5.233_2.peg or 883166.5.234_1.peg | -
nitrite Reductase (NADH) | 5 H+ + 3 NADH + Nitrite → 2 H2O + 3 NAD+ + Ammonium | cytosol | 1.7.1.15 | 883166.5.236_52.peg or 883166.5.237_49.peg | -
Nitrite reductase (NADP) | 5 H+ + 3 NADPH + Nitrite → 2 H2O + 3 NADP+ + Ammonium | cytosol | 1.7.1.4 | 883166.5.236_52.peg or 883166.5.237_49.peg | -
Cytochrome oxidase, proton pump (Menaquinol) | 4 H+ [cytosol] + Menaquinol 8 [cytosol] + 0.5 O2 [cytosol] → H2O [cytosol] + 4 H+ [extracellular space] + Menaquinone 8 [cytosol] | several | 1.10.3.12 | 883166.5.966_10.peg or 883166.5.967_9.peg or 883166.5.968_11.peg or 883166.5.969_12.peg | -
NADH dehydrogenase (menaquinone-8 & 0 protons) | H+ + Menaquinone 8 + NADH → Menaquinol 8 + NAD+ | cytosol | 1.6.5.3 | g.28050.CDS.2085 or g.28050.CDS.601 or g.28050.CDS.2391 | -
cytochrome oxidase bd (menaquinol-8: 2 protons) | 2 H+ [cytosol] + Menaquinol 8 [cytosol] + 0.5 O2 [cytosol] → H2O [cytosol] + 2 H+ [extracellular space] + Menaquinone 8 [cytosol] | several | 1.10.3.12 | 883166.5.995_17.peg or 883166.5.996_19.peg | -
NADH dehydrogenase (menaquinone-8 & 2 protons) | 3 H+ [cytosol] + Menaquinone 8 [cytosol] + NADH [cytosol] → 2 H+ [extracellular space] + Menaquinol 8 [cytosol] + NAD+ [cytosol] | several | 1.6.5.3 | g.28050.CDS.857 | -
Nitrate reductase (Menaquinol-8) | 2 H+ [cytosol] + Menaquinol 8 [cytosol] + Nitrate [cytosol] → H2O [cytosol] + 2 H+ [extracellular space] + Menaquinone 8 [cytosol] + Nitrite [cytosol] | several | 1.7.99.4 | 883166.5.231_3.peg or 883166.5.232_4.peg or 883166.5.233_2.peg or 883166.5.234_1.peg | -

Genes: 883166.5.peg.2249, 883166.5.peg.2250, 883166.5.peg.2251, 883166.5.peg.2252, 883166.5.peg.2253, 883166.5.peg.2254, 883166.5.peg.2255, 883166.5.peg.2256, 883166.5.966_10.peg, 883166.5.967_9.peg, 883166.5.968_11.peg, 883166.5.969_12.peg, 883166.5.995_17.peg, 883166.5.996_19.peg, g.28050.CDS.2244, g.28050.CDS.1359, g.28050.CDS.1787, g.28050.CDS.2085, g.28050.CDS.601, g.28050.CDS.2391, g.28050.CDS.857, 883166.5.231_3.peg, 883166.5.232_4.peg, 883166.5.233_2.peg, 883166.5.234_1.peg, 883166.5.236_52.peg, 883166.5.237_49.peg